Glycine, serine and threonine metabolism in Coprococcus hominis (ex Arizal et al. 2022)
Subsystem of 2763670.3 (emmamglass/ProbioticsAndWomensHealth), a genome-scale metabolic model of Coprococcus hominis (ex Arizal et al. 2022). It holds 16 reactions and 22 genes.
The model file names no subsystems; reactions are grouped by the subsystem or pathway that their identifiers have in BiGG, VMH, KEGG or MetaCyc, so a group may be only a fragment of its pathway.
The model names genes by KEGG entries, such as cfn:CFAL_02435. These are probably homologs, not this organism's own genes.

1. Creatine amidinohydrolase, EC 3.5.3.3
   Creatine + H2O → Urea + Sarcosine  (cytosol)
   Genes: cfn:CFAL_02435 or krs:EQG70_16520 or brv:CFK39_04640

2. Aspartate Kinase, EC 2.7.2.4
   ATP + L-Aspartate ⇌ 4-Phospho-L-aspartate + ADP  (cytosol)
   Genes: bfi:CIY_00510

3. Aspartate-Semialdehyde Dehydrogenase, EC 1.2.1.11
   NADPH + H+ + 4-Phospho-L-aspartate ⇌ L-Aspartate4-semialdehyde + NADP + Phosphate  (cytosol)
   Genes: kci:CKCE_0405 or ert:EUR_17310

4. Homoserine Dehydrogenase, EC 1.1.1.3
   NAD + L-Homoserine ⇌ NADH + H+ + L-Aspartate4-semialdehyde  (cytosol)
   Genes: anr:Ana3638_03750

5. Homoserine Dehydrogenase, EC 1.1.1.3
   NADP + L-Homoserine ⇌ NADPH + H+ + L-Aspartate4-semialdehyde  (cytosol)
   Genes: anr:Ana3638_03750

6. L-2,4-diaminobutyrate:2-oxoglutarate 4-aminotransferase, EC 2.6.1.-, 2.6.1.76
   L-Glutamate + L-Aspartate4-semialdehyde ⇌ L-2,4-Diaminobutyrate + 2-Oxoglutarate  (cytosol)
   Genes: ruk:A4V00_07000

7. 3Php Transaminase, EC 2.6.1.52
   phosphoserine + 2-Oxoglutarate ⇌ 3-Phosphonooxypyruvate + L-Glutamate  (cytosol)
   Genes: coo:CCU_06680

8. Phosphoglycerate Dehydrogenase, EC 1.1.1.95
   NAD + 3-Phosphoglycerate ⇌ NADH + H+ + 3-Phosphonooxypyruvate  (cytosol)
   Genes: coo:CCU_06670

9. N2-acetyl-L-2,4-diaminobutanoate amidohydrolase, EC 3.5.1.-, 3.5.1.125
   (2S)-2-acetamido-4-aminobutanoate + H2O ⇌ Acetate + L-2,4-Diaminobutyrate  (cytosol)
   Genes: hhh:CLM76_01775 or mci:Mesci_5716

10. L-O-Phosphoserine phosphohydrolase, EC 3.1.3.3
   H2O + phosphoserine → Phosphate + L-Serine  (cytosol)
   Genes: eel:EUBELI_20125 or dte:Dester_0258

11. Tryptophan Synthase, EC 4.2.1.20
   L-Serine + Indoleglycerol phosphate ⇌ H2O + L-Tryptophan + Glyceraldehyde3-phosphate  (cytosol)
   Genes: coo:CCU_19190 or esr:ES1_25940 or coo:CCU_19180

12. L-Serine Ammonia-Lyase, EC 4.2.1.13, 4.3.1.17, 4.3.1.19
   L-Serine → NH3 + Pyruvate  (cytosol)
   Genes: coo:CCU_26770 or ehl:EHLA_0498 or eel:EUBELI_20337

13. 5,10-Methylenetetrahydrofolate:glycine hydroxymethyltransferase, EC 2.1.2.1
   L-Serine + Tetrahydrofolate ⇌ H2O + Glycine + 5-10-Methylenetetrahydrofolate  (cytosol)
   Genes: coo:CCU_12840

14. ATP:L-homoserine O-phosphotransferase, EC 2.7.1.39
   ATP + L-Homoserine → O-Phospho-L-homoserine + ADP + H+  (cytosol)
   Genes: eel:EUBELI_20125

15. O-Phospho-L-homoserine phospho-lyase (adding water), EC 4.2.3.1, 4.2.99.2
   H2O + O-Phospho-L-homoserine → Phosphate + L-Threonine  (cytosol)
   Genes: coo:CCU_02810

16. L-serine dehydratase, EC 4.3.1.19
   L-Threonine → 2-Oxobutyrate + NH3  (cytosol)
   Genes: coo:CCU_26770